Protoporphyrin-IX biosynthesis in Janibacter hoylei PVAS-1

Class: Porphyrin-containing compound metabolism. Proteins placed by automatic annotation (unreviewed entries).

Sub-pathway: 5-aminolevulinate from L-glutamyl-tRNA(Glu)
Step 1 of 2: glutamyl-tRNA reductase (EC 1.2.1.70). Genes: hemA (CWN80_04355, K1E6P3)
  (S)-4-amino-5-oxopentanoate + tRNA(Glu) + NADP(+) = L-glutamyl-tRNA(Glu) + NADPH + H(+) [RHEA:12344]
Step 2 of 2: glutamate-1-semialdehyde 2,1-aminomutase (EC 5.4.3.8). Genes: hemL (CWN80_04330, K1E6N9)
  (S)-4-amino-5-oxopentanoate = 5-aminolevulinate [RHEA:14265]

Sub-pathway: coproporphyrinogen-III from 5-aminolevulinate
Step 1 of 4: porphobilinogen synthase (EC 4.2.1.24). Genes: CWN80_04340 (K1EUE0)
  2 5-aminolevulinate = porphobilinogen + 2 H2O + H(+) [RHEA:24064]
Step 4 of 4: uroporphyrinogen decarboxylase (EC 4.1.1.37). Genes: hemE (CWN80_08310, K1ES63)
  uroporphyrinogen III + 4 H(+) = coproporphyrinogen III + 4 CO2 [RHEA:19865]
